Organism: Petunia axillaris
Source: MapMan bin assignment (PLAZA 5.0)

Genes assigned to this bin (2):
- Peaxi162Scf00111g00527
- Peaxi162Scf00074g01326

MapMan bin: Protein biosynthesis > organelle machinery > translation initiation > initiation factor (IF-2)
Identifier: 17.7.3.3
Parent bin: Protein biosynthesis > organelle machinery > translation initiation
